GDP-L-fucose biosynthesis via de novo pathway in Cryobacterium tagatosivorans

Class: Nucleotide-sugar biosynthesis. Proteins placed by automatic annotation (unreviewed entries).

Sub-pathway: GDP-L-fucose from GDP-alpha-D-mannose
Step 2 of 2: GDP-L-fucose synthase (EC 1.1.1.271). Genes: fcl (E3O23_14400, A0A4R8UE56)
  GDP-beta-L-fucose + NADP(+) = GDP-4-dehydro-alpha-D-rhamnose + NADPH + H(+) [RHEA:18885]
